A KEGG organism pathway
Organism: Bucephala clangula (common goldeneye) (Eukaryotes > Animals > Birds > Anseriformes)
Projected from a reference pathway through KEGG orthologs, so not all of it need apply to this organism.
Only part of this genome's gene assignments is listed here.

Reactions
- 1-(1-Alkenyl)-sn-glycero-3-phosphocholine => sn-Glycero-3-phosphocholine. 1-(1-Alkenyl)-sn-glycero-3-phosphocholine + H2O <=> Aldehyde + sn-Glycero-3-phosphocholine (R02745, EC 3.3.2.2). Catalysed by alkenylglycerophosphocholine hydrolase: TMEM86A (308444907).
- sn-Glycero-3-phosphoethanolamine => 1-(1-Alkenyl)-sn-glycero-3-phosphoethanolamine. 1-(1-Alkenyl)-sn-glycero-3-phosphoethanolamine + H2O <=> Aldehyde + sn-Glycero-3-phosphoethanolamine (R03415, EC 3.3.2.2). Catalysed by alkenylglycerophosphocholine hydrolase: TMEM86A.
- O-1-Alk-1-enyl-2-acyl-sn-glycero-3-phosphoethanolamine => 1-(1-Alkenyl)-sn-glycero-3-phosphoethanolamine. O-1-Alk-1-enyl-2-acyl-sn-glycero-3-phosphoethanolamine + H2O <=> 1-(1-Alkenyl)-sn-glycero-3-phosphoethanolamine + Carboxylate (R07379, EC 3.1.1.4). Catalysed by secretory phospholipase A2: LOC308442165 (308442165), PLA2G12A (308442674), PLA2G12B (308446130), PLA2G10 (308449813), PLA2G3 (308450436), PLA2G1B (308450455), LOC308451820 (308451820), LOC308451821 (308451821), LOC308451858 (308451858); phospholipase B1, membrane-associated: PLB1 (308440584); cytosolic phospholipase A2: LOC308444195 (308444195), PLA2G4F (308444292), LOC308444293 (308444293), LOC308444294 (308444294), LOC308444346 (308444346), LOC308444347 (308444347), LOC308444348 (308444348), LOC308445049 (308445049), PLA2G4A (308446739).
- 1-(1-Alkenyl)-sn-glycero-3-phosphoethanolamine => 1-(1-Alkenyl)-sn-glycerol. 1-(1-Alkenyl)-sn-glycero-3-phosphoethanolamine + H2O <=> 1-(1-Alkenyl)-sn-glycerol + Ethanolamine phosphate (R07380, EC 3.1.4.-). Catalysed by ectonucleotide pyrophosphatase/phosphodiesterase family member 6: ENPP6 (308443373).
- 1-(1-Alkenyl)-sn-glycero-3-phosphoethanolamine => 1-(1-Alkenyl)-sn-glycero-3-phosphate. 1-(1-Alkenyl)-sn-glycero-3-phosphoethanolamine + H2O <=> 1-(1-Alkenyl)-sn-glycero-3-phosphate + Ethanolamine (R07388, EC 3.1.4.39). Catalysed by ectonucleotide pyrophosphatase/phosphodiesterase family member 2: ENPP2 (308441238); lysophospholipase D: GDPD1 (308451754).
- O-1-Alk-1-enyl-2-acyl-sn-glycero-3-phosphoethanolamine => 2-Acyl-1-(1-alkenyl)-sn-glycero-3-phosphate. O-1-Alk-1-enyl-2-acyl-sn-glycero-3-phosphoethanolamine + H2O <=> 2-Acyl-1-(1-alkenyl)-sn-glycero-3-phosphate + Ethanolamine (R07385, EC 3.1.4.4). Catalysed by phospholipase D1/2: PLD1 (308447433); phospholipase D3/4: PLD4 (308445144), PLD3 (308454565).
- 2-Acetyl-1-alkyl-sn-glycero-3-phosphocholine => 1-Organyl-2-lyso-sn-glycero-3-phosphocholine. 2-Acetyl-1-alkyl-sn-glycero-3-phosphocholine + H2O <=> 1-Organyl-2-lyso-sn-glycero-3-phosphocholine + Acetate (R04452, EC 3.1.1.47). Catalysed by platelet-activating factor acetylhydrolase IB subunit beta/gamma: PAFAH1B2 (308452251).
- 1-Radyl-2-acyl-sn-glycero-3-phosphocholine => 1-Organyl-2-lyso-sn-glycero-3-phosphocholine. 1-Radyl-2-acyl-sn-glycero-3-phosphocholine + H2O <=> 1-Organyl-2-lyso-sn-glycero-3-phosphocholine + Carboxylate (R07387, EC 3.1.1.4). Catalysed by secretory phospholipase A2: LOC308442165, PLA2G12A, PLA2G12B, PLA2G10, PLA2G3, PLA2G1B, LOC308451820, LOC308451821, LOC308451858; phospholipase B1, membrane-associated: PLB1; cytosolic phospholipase A2: LOC308444195, PLA2G4F, LOC308444293, LOC308444294, LOC308444346, LOC308444347, LOC308444348, LOC308445049, PLA2G4A.
- 2-Acyl-1-alkyl-sn-glycero-3-phosphate => 1-Alkyl-2-acylglycerol. 2-Acyl-1-alkyl-sn-glycero-3-phosphate + H2O <=> 1-Alkyl-2-acylglycerol + Orthophosphate (R04162, EC 3.1.3.4). Catalysed by phospholipid phosphatase: PLPP3 (308446965), PLPP2 (308453238), PLPP1 (308455243).
- Galactosyl-1-alkyl-2-acylglycerol => Seminolipid. 3'-Phosphoadenylyl sulfate + Galactosyl-1-alkyl-2-acylglycerol <=> Adenosine 3',5'-bisphosphate + Seminolipid (R10805, EC 2.8.2.11). Catalysed by galactosylceramide sulfotransferase: GAL3ST1 (308450713).

The pathway described above: Ether lipid metabolism - Bucephala clangula (common goldeneye)
KEGG pathway bcla00565
Class: Metabolism > Lipid metabolism
